7-cyano-7-deazaguanine biosynthesis in Sporosarcina ureilytica

Class: Purine metabolism. Proteins placed by automatic annotation (unreviewed entries).

Member: 6-carboxytetrahydropterin synthase (EC 4.1.2.50). Genes: BI350_08115 (A0A1D8JFL8)
  7,8-dihydroneopterin 3'-triphosphate + H2O = 6-carboxy-5,6,7,8-tetrahydropterin + triphosphate + acetaldehyde + 2 H(+) [RHEA:27966]
Member: 7-carboxy-7-deazaguanine synthase (EC 4.3.99.3). Genes: queE (BI350_08120, A0A1D8JFL3)
  6-carboxy-5,6,7,8-tetrahydropterin + H(+) = 7-carboxy-7-carbaguanine + NH4(+) [RHEA:27974]
Member: 7-cyano-7-deazaguanine synthase (EC 6.3.4.20). Genes: queC (BI350_07090, A0A1D8JF47)
  7-carboxy-7-carbaguanine + NH4(+) + 2 ATP = 7-cyano-7-carbaguanine + 2 AMP + 2 diphosphate + 2 H(+) [RHEA:27982]
